# Protein homeostasis > autophagy > phagophore expansion > membrane shuttling > ATG9-2-18 membrane-recruiting complex

Organism: Physcomitrium patens
Source: MapMan bin assignment (PLAZA 5.0)

Protein homeostasis > autophagy > phagophore expansion > membrane shuttling > ATG9-2-18 membrane-recruiting complex > component ATG9 (2):
- LOC112287765 (autophagy-related protein 9)
- LOC112278235 (autophagy-related protein 9)

Protein homeostasis > autophagy > phagophore expansion > membrane shuttling > ATG9-2-18 membrane-recruiting complex > component ATG2 (1):
- LOC112290625 (autophagy-related protein 2)

Protein homeostasis > autophagy > phagophore expansion > membrane shuttling > ATG9-2-18 membrane-recruiting complex > component ATG18 (8):
- LOC112273485 (autophagy-related protein 18h)
- LOC112275965 (autophagy-related protein 18h)
- LOC112276600 (autophagy-related protein 18h)
- LOC112282690 (autophagy-related protein 18c)
- LOC112283452 (autophagy-related protein 18c)
- LOC112284232 (autophagy-related protein 18b)
- LOC112285850 (autophagy-related protein 18h)
- LOC112294604 (autophagy-related protein 18c)

Identifier: 19.3.3.5.1
Parent bin: Protein homeostasis > autophagy > phagophore expansion > membrane shuttling
Child terms with annotated genes: Protein homeostasis > autophagy > phagophore expansion > membrane shuttling > ATG9-2-18 membrane-recruiting complex > component ATG9 (2); Protein homeostasis > autophagy > phagophore expansion > membrane shuttling > ATG9-2-18 membrane-recruiting complex > component ATG2 (1); Protein homeostasis > autophagy > phagophore expansion > membrane shuttling > ATG9-2-18 membrane-recruiting complex > component ATG18 (8)
